Organism: Eremothecium sinecaudum. Proteins placed by automatic annotation (unreviewed entries).

Member: pyridoxal 5'-phosphate synthase (glutamine hydrolyzing) (EC 4.3.3.6). Genes: AW171_hschr42474 (A0A0X8HSC7)
  aldehydo-D-ribose 5-phosphate + D-glyceraldehyde 3-phosphate + L-glutamine = pyridoxal 5'-phosphate + L-glutamate + phosphate + 3 H2O + H(+) [RHEA:31507]

Pathway: pyridoxal 5'-phosphate biosynthesis (cofactor biosynthesis) in Eremothecium sinecaudum.
